Tmem204
Organism: Rattus norvegicus (translated from human by orthology)
Evidence: text mining, prediction, high-throughput screens or automatic expansion of pathway diagrams; not curated as such by hand
Identifier: Q5M962
Protein name: Transmembrane protein 204

Text-mined or predicted regulation:
- Transcription factors without a cited paper, each regulates transcription of Tmem204: A0A8I5ZMQ8, Hnf4a, Mitf [PAZAR, DoRothEA confidence D]; Gata2 [ARACNe-GTEx, HOCOMOCO, PAZAR, DoRothEA confidence B]